FAD biosynthesis in Candidatus Pantoea edessiphila

Class: Cofactor biosynthesis. Proteins placed by automatic annotation (unreviewed entries).

Sub-pathway: FAD from FMN
Step 1 of 1: FAD synthase (EC 2.7.7.2); riboflavin kinase (EC 2.7.1.26). Genes: CRV10_01910 (A0A2P5SW90)
  FMN + ATP + H(+) = FAD + diphosphate [RHEA:17237]
  riboflavin + ATP = FMN + ADP + H(+) [RHEA:14357]
